Clusters of the STRING functional association network
Organism: Malassezia sympodialis ATCC 42132
Each line gives the genes, then the name.

ADE1, MSYG_0623, MSYG_0724, ADE2, ADE17, ADE12, MSY001_0893, MSY001_1576, ADE4, ADE13, ADE6 -> De novo IMP biosynthetic process, and Protein maturation by nickel ion transfer
ADE1, MSYG_0724, ADE2, MSY001_0893, ADE4, ADE6 -> De novo IMP biosynthetic process
MET6, ADE3, MSYG_2724, MSYG_3225, MSYG_3804, MSYG_4274, MSY001_0617, SAM1, MSY001_1816, MSY001_3156, MSY001_2971, MSY001_2014 -> One carbon pool by folate, and Glycine decarboxylation via glycine cleavage system
ADE3, MSYG_2724, MSYG_3225, MSY001_1816, MSY001_2971 -> Tetrahydrofolate interconversion
MSYG_0045, MSYG_0230, MSYG_0913, MSYG_2152, MSYG_4025, MSYG_4084, MSY001_0161, MSY001_0688, MSY001_0701, MSY001_2063, MSY001_2740, MSY001_3416, MSY001_3442, MSY001_1891 -> Folate biosynthesis, and Riboflavin metabolic process
MSYG_0230, MSY001_2063, MSY001_2740, MSY001_3416, MSY001_3442 -> Riboflavin metabolic process
MSYG_0913, MSYG_2152, MSY001_0161, MSY001_0688, MSY001_0701, MSY001_1891 -> Folate biosynthesis
MSYG_0020, CPA2, MSYG_0355, GOT1, MSYG_1360, MSYG_1670, MSYG_2102, MSYG_2020, MSYG_2353, MSYG_3055, MSY001_1280, MSY001_2580, NTH1, MSY001_0689, MSY001_1774, MSY001_3456 -> O2/CO2 exchange in erythrocytes, and De novo pyrimidine nucleobase biosynthetic process
CPA2, MSYG_0355, GOT1, MSYG_2102, MSYG_2020, MSYG_2353, MSYG_3055, MSY001_2580, NTH1, MSY001_1774 -> De novo pyrimidine nucleobase biosynthetic process, and cytochrome-b5 reductase activity, acting on NAD(P)H
GOT1, MSYG_2020, MSYG_2353, NTH1, MSY001_1774 -> De novo UMP biosynthetic process
MSYG_0020, MSYG_1360, MSYG_1670, MSY001_1280, MSY001_3456 -> Oxidoreductase FAD-binding domain, and Cytochrome b5, heme-binding site
DYS1, ANB1, MSY001_1465, MSY001_1512, LIA1, MSY001_2297, MSY001_2438, LYS1 -> Hypusine synthesis from eIF5A-lysine, and Saccharopine dehydrogenase activity
MSYG_0300, MSYG_0698, MSYG_0649, MSYG_1082, MSYG_1587, MSYG_2114, MSYG_2178, MSYG_2879, BNA6, MSYG_4119, MSYG_4094, MSY001_2083, MSY001_2020, MSY001_2767, MSY001_2354, MSY001_2630 -> Pyridine nucleotide biosynthetic process, and Pantothenate and CoA biosynthesis
MSYG_0698, MSYG_1587, MSYG_2178, MSYG_4094, MSY001_2083, MSY001_2020, MSY001_2767, MSY001_2630 -> Pantothenate and CoA biosynthesis
MSYG_0300, MSYG_0649, MSYG_1082, MSYG_2114, MSYG_2879, BNA6, MSYG_4119, MSY001_2354 -> Pyridine nucleotide biosynthetic process
MSYG_0055, MSYG_0138, MET17, BIO2, MSYG_0833, HEM2, MSYG_0853, MSYG_1017, MSYG_1471, MSYG_1722, MSYG_1783, MSYG_1952, MET14, MSYG_2337, MSYG_2497, MSYG_2544, MSYG_2823, MSYG_2929, MSYG_3019, MSYG_3377, MSYG_3666, MSY001_0471, MSY001_0156, MSY001_0631, SAH1, MSY001_0752, MSY001_1239, MSY001_1293, MSY001_1344, MSY001_1511, MSY001_1679, MSY001_1396, MSY001_2025, MSY001_2691, MSY001_2490, MET3, MSY001_2166, MSY001_2559, MSY001_3214, MSY001_1203 -> Sulfur metabolism, and Heme metabolic process
MSYG_0055, MSYG_0138, MET17, MSYG_1722, MSYG_1783, MET14, MSYG_2497, MSYG_2544, MSYG_2929, MSYG_3019, MSYG_3377, MSY001_0471, MSY001_0631, SAH1, MSY001_1239, MSY001_1679, MSY001_2490, MET3, MSY001_2166, MSY001_3214, MSY001_1203 -> Sulfur metabolism, and Vitamin B2 (riboflavin) metabolism
MSYG_0138, MET17, MSYG_1722, MET14, MSYG_3019, MSYG_3377, MSY001_0471, MSY001_0631, SAH1, MSY001_1239, MSY001_2490, MET3, MSY001_2166, MSY001_3214 -> Sulfur metabolism
MET17, MSYG_1722, MSYG_3019, MSY001_2490, MSY001_3214 -> Cysteine metabolic process
MET14, MSYG_3377, MSY001_0471, MSY001_1239, MET3, MSY001_2166 -> Sulfate assimilation
BIO2, MSYG_0833, HEM2, MSYG_0853, MSYG_1471, MSYG_1952, MSYG_2337, MSYG_2823, MSYG_3666, MSY001_0156, MSY001_0752, MSY001_1293, MSY001_1344, MSY001_1511, MSY001_1396, MSY001_2025, MSY001_2691 -> Heme metabolic process, and Biotin metabolic process
MSYG_0072, MSYG_0133, MSYG_0442, MSYG_0765, MSYG_0847, MSYG_1084, ESA1, MSYG_1290, MSYG_1530, MSYG_2333, MSYG_2432, MSYG_2711, MSYG_3118, MSYG_2941, MSYG_3239, MSYG_3308, MSYG_3589, MSYG_3600, MSYG_3887, MSYG_3968, MSYG_3853, MSYG_4259, MSY001_0071, MSY001_0217, MSY001_0500, MSY001_1425, RVB2, MSY001_2229, RVB1, MSY001_2731, MSY001_2401, MSY001_1794, MSY001_3190 -> INO80-type complex, and H4 histone acetyltransferase complex
MSYG_0833, HEM2, MSYG_1471, MSYG_1952, MSYG_2337, MSYG_2823, MSYG_3666, MSY001_0156, MSY001_0752, MSY001_1511, MSY001_2025, MSY001_2691 -> Heme metabolic process
HEM2, MSYG_1952, MSYG_2337, MSYG_2823, MSY001_0752, MSY001_1511 -> Heme metabolic process
MSYG_0133, MSYG_0442, MSYG_1290, MSYG_2432, MSYG_2711, MSYG_3239, MSYG_3308, MSYG_3853, MSYG_4259, MSY001_0071, MSY001_0217, RVB2, MSY001_2229, RVB1, MSY001_2731, MSY001_1794, MSY001_3190 -> INO80-type complex
BIO2, MSYG_0853, MSY001_1293, MSY001_1344, MSY001_1396 -> Biotin metabolism, and Amino acid/polyamine transporter I
MSYG_0508, CIR2, MSYG_1011, MSYG_1023, SPS19, MSYG_1114, MSYG_1171, MSYG_1190, MSYG_1475, MSYG_1768, MSYG_1698, MSYG_1870, MSYG_1878, MSYG_1877, MSYG_2374, MSYG_2279, MSYG_2299, MSYG_2602, MSYG_2932, MSYG_3143, POT1, MSYG_3344, MSYG_3330, MSYG_3366, MSYG_3333, MSYG_3919, MSYG_3962, MSYG_3896, MSYG_4417, MSY001_0064, MSY001_0182, MSY001_0227, MSY001_0303, MSY001_0447, MSY001_0462, MSY001_0732, CIR1, MSY001_0781, MSY001_1415, MSY001_1431, MSY001_1829, MSY001_1993, MSY001_2016, MSY001_2328, MSY001_2498, MSY001_2861, MSY001_3225, MSY001_3125, ERG10, MSY001_3417, MSY001_3399, MSY001_3480, MSY001_0433 -> Microbody, and Valine, leucine and isoleucine degradation
CIR2, SPS19, MSYG_1878, MSYG_1877, MSYG_2279, MSYG_2602, MSYG_3143, POT1, MSYG_3330, MSYG_3333, MSYG_4417, MSY001_0064, MSY001_0182, MSY001_0227, MSY001_0303, MSY001_0447, CIR1, MSY001_1415, MSY001_1431, MSY001_2328, MSY001_2498, MSY001_3225, MSY001_3125, ERG10, MSY001_3417, MSY001_3480 -> Mixed, incl. Fatty acid beta-oxidation, and Ketone body metabolism
CIR2, MSYG_1878, MSYG_2279, MSYG_3143, POT1, MSYG_3333, MSYG_4417, MSY001_0064, MSY001_0182, MSY001_0303, CIR1, MSY001_1415, MSY001_2328, MSY001_2498, MSY001_3125, ERG10, MSY001_3417, MSY001_3480 -> Fatty acid beta-oxidation, and Valine, leucine and isoleucine degradation
MSYG_1878, MSYG_2279, POT1, MSYG_4417, MSY001_0303, MSY001_1415, MSY001_2328, MSY001_2498, MSY001_3125, ERG10, MSY001_3417, MSY001_3480 -> Valine, leucine and isoleucine degradation
MSYG_2279, MSY001_1415, MSY001_3125, MSY001_3417, MSY001_3480 -> enoyl-CoA hydratase activity, and 3-hydroxyacyl-CoA dehydrogenase activity
MSYG_2432, MSYG_3239, MSYG_3308, RVB2, RVB1, MSY001_1794, MSY001_3190 -> Ino80 complex
MSYG_0508, MSYG_1011, MSYG_1023, MSYG_1114, MSYG_1171, MSYG_1190, MSYG_1475, MSYG_1768, MSYG_1698, MSYG_1870, MSYG_2374, MSYG_2299, MSYG_3344, MSYG_3962, MSYG_3896, MSY001_0462, MSY001_0732, MSY001_0781, MSY001_1829, MSY001_1993, MSY001_2016, MSY001_3399, MSY001_0433 -> Class I peroxisomal membrane protein import, and Protein import into peroxisome matrix
MSYG_1114, MSYG_1171, MSYG_1190, MSYG_2374, MSYG_3344, MSYG_3896, MSY001_0462, MSY001_0781, MSY001_1993, MSY001_2016 -> Class I peroxisomal membrane protein import
MSYG_1114, MSYG_3344, MSYG_3896, MSY001_0781, MSY001_2016 -> Protein import into peroxisome membrane, and Peroxisomal biogenesis factor 11
MSYG_0508, MSYG_1023, MSYG_1475, MSYG_1698, MSYG_1870, MSYG_2299, MSYG_3962, MSY001_0732, MSY001_1829, MSY001_3399, MSY001_0433 -> Protein import into peroxisome matrix
MSYG_0508, MSYG_1023, MSYG_1475, MSYG_2299, MSY001_3399, MSY001_0433 -> Protein import into peroxisome matrix, docking, and Pex, N-terminal
MSYG_0363, MSYG_0761, MSYG_0813, MSYG_0987, MSYG_1044, MSYG_0812, MSYG_1134, MSYG_0932, MSYG_1727, MSYG_2804, MSYG_3068, MSYG_3211, MSYG_3318, MSYG_3431, MSYG_3564, MSYG_3560, EXG1.4, MSYG_3630, EXG1.5, MSYG_4016, MSYG_4116, EXG1.6, MSYG_4164, MSYG_4477, MSY001_0599, MSY001_0712, MSY001_1257, MSY001_1262, MSY001_1216, MSY001_0862, MSY001_1481, MSY001_1684, EXG1.7, FKS1, MSY001_3230, EXG1.2, MSY001_3157, MSY001_3187, MSY001_0250, MSY001_1483, MSY001_2276, MSY001_2874, ACS2 -> Mixed, incl. Polyketide synthase, enoylreductase domain, and Glycoside hydrolase, family 5
MSYG_0363, MSYG_0761, MSYG_0813, MSYG_0987, MSYG_1044, MSYG_1134, MSYG_0932, MSYG_1727, MSYG_2804, MSYG_3068, MSYG_3211, MSYG_3318, MSYG_3431, MSYG_3560, EXG1.4, MSYG_3630, EXG1.5, MSYG_4016, MSYG_4116, EXG1.6, MSYG_4164, MSY001_0599, MSY001_0712, MSY001_1257, MSY001_1262, MSY001_1216, MSY001_0862, MSY001_1481, EXG1.7, FKS1, MSY001_3230, EXG1.2, MSY001_3157, MSY001_3187, MSY001_0250, MSY001_2276, MSY001_2874, ACS2 -> Mixed, incl. Polyketide synthase, enoylreductase domain, and Glycoside hydrolase, family 5
MSYG_0363, MSYG_0813, MSYG_1044, MSYG_1134, MSYG_0932, MSYG_1727, MSYG_2804, MSYG_3068, MSYG_3211, MSYG_4016, MSYG_4164, MSY001_0599, MSY001_1257, MSY001_1262, MSY001_1216, MSY001_0862, MSY001_1481, MSY001_3230, MSY001_3157, MSY001_3187, MSY001_0250, MSY001_2276, MSY001_2874, ACS2 -> Mixed, incl. Fructose metabolism, and KR domain
